TRNA-queuosine biosynthesis in Adhaeribacter radiodurans

Class: tRNA modification. Proteins placed by automatic annotation (unreviewed entries).

Member: tRNA-guanosine(34) preQ1 transglycosylase (EC 2.4.2.29). Genes: tgt (HUW48_03650, A0A7L7L344)
  7-aminomethyl-7-carbaguanine + guanosine(34) in tRNA = 7-aminomethyl-7-carbaguanosine(34) in tRNA + guanine [RHEA:24104]
Member: S-adenosylmethionine:tRNA ribosyltransferase-isomerase (EC 2.4.99.17). Genes: queA (HUW48_19605, A0A7L7LB83), queA (HUW48_17955, A0A7L7LBM2)
  7-aminomethyl-7-carbaguanosine(34) in tRNA + S-adenosyl-L-methionine = epoxyqueuosine(34) in tRNA + adenine + L-methionine + 2 H(+) [RHEA:32155]
Member: epoxyqueuosine reductase (EC 1.17.99.6). Genes: queG (HUW48_15945, A0A7L7L9D6)
  epoxyqueuosine(34) in tRNA + AH2 = queuosine(34) in tRNA + A + H2O [RHEA:32159]
